Solute transport > carrier-mediated transport > MFS superfamily > OCT family
Secale cereale, MapMan bin assignment (PLAZA 5.0)

Identifier: 24.2.2.3
Parent bin: Solute transport > carrier-mediated transport > MFS superfamily
Child terms with annotated genes: Solute transport > carrier-mediated transport > MFS superfamily > OCT family > nicotinate transporter (NiaP) (8); Solute transport > carrier-mediated transport > MFS superfamily > OCT family > organic cation transporter (OCT) (9)

Solute transport > carrier-mediated transport > MFS superfamily > OCT family > nicotinate transporter (NiaP) (8):
- GWHGASIY007675
- GWHGASIY010528
- GWHGASIY027945
- GWHGASIY028119
- GWHGASIY028120
- GWHGASIY030354
- GWHGASIY030492
- GWHGASIY030684

Solute transport > carrier-mediated transport > MFS superfamily > OCT family > organic cation transporter (OCT) (9):
GWHGASIY007778, GWHGASIY011507, GWHGASIY036828, GWHGASIY020825, GWHGASIY043337, GWHGASIY006709, GWHGASIY028119, GWHGASIY010843, GWHGASIY010841
